3-chlorocatechol degradation in Paraburkholderia panacisoli

Class: Aromatic compound metabolism. Proteins placed by automatic annotation (unreviewed entries).

Other members. Genes: FVF58_13170 (A0A5B0HA79), FVF58_04760 (A0A5B0HIW2)
